Organism: Actinokineospora alba. Proteins placed by automatic annotation (unreviewed entries).

Sub-pathway: FAD from FMN
Step 1 of 1: FAD synthase (EC 2.7.7.2); riboflavin kinase (EC 2.7.1.26). Genes: SAMN05192558_102533 (A0A1H0IFB1)
  FMN + ATP + H(+) = FAD + diphosphate [RHEA:17237]
  riboflavin + ATP = FMN + ADP + H(+) [RHEA:14357]

Pathway: FAD biosynthesis (cofactor biosynthesis) in Actinokineospora alba.
